Heme O biosynthesis in Oxalicibacterium faecigallinarum

Class: Porphyrin-containing compound metabolism. Proteins placed by automatic annotation (unreviewed entries).

Sub-pathway: heme O from protoheme
Step 1 of 1: heme o synthase (EC 2.5.1.141). Genes: ctaB (GCM10008066_21550, A0A8J3AS80)
  heme b + (2E,6E)-farnesyl diphosphate + H2O = Fe(II)-heme o + diphosphate [RHEA:28070]
